Hexose metabolism in Anopheles merus

Class: Carbohydrate metabolism. Proteins placed by automatic annotation (unreviewed entries).

Member: aldose 1-epimerase (EC 5.1.3.3). Genes: AMEM013165 (A0A182VDL1)
  alpha-D-glucose = beta-D-glucose [RHEA:10264]
  alpha-D-galactose = beta-D-galactose [RHEA:28675]
Member: hexokinase (EC 2.7.1.1); glucokinase (EC 2.7.1.2). Genes: HK-1 (Q3I124), HK-4 (Q3I125)
  D-glucose + ATP = D-glucose 6-phosphate + ADP + H(+) [RHEA:17825]
  a D-hexose + ATP = a D-hexose 6-phosphate + ADP + H(+) [RHEA:22740]
  D-fructose + ATP = D-fructose 6-phosphate + ADP + H(+) [RHEA:16125]
Member: hexokinase (EC 2.7.1.1); glucokinase (EC 2.7.1.2). Genes: AMEM008760 (A0A182V4L7)
  D-glucose + ATP = D-glucose 6-phosphate + ADP + H(+) [RHEA:17825]
  a D-hexose + ATP = a D-hexose 6-phosphate + ADP + H(+) [RHEA:22740]
  D-fructose + ATP = D-fructose 6-phosphate + ADP + H(+) [RHEA:16125]
  D-mannose + ATP = D-mannose 6-phosphate + ADP + H(+) [RHEA:11028]
